Organism: Cajanus cajan
Source: PlantRegMap
Method: promoter motif matches that lie in conserved elements or pass the FunTFBS conservation filter

Targets with a functional binding site (FunTFBS) (23):
C.cajan_21530, C.cajan_10095, C.cajan_26595, C.cajan_13817, C.cajan_21007, C.cajan_44422, C.cajan_24457, C.cajan_07346, C.cajan_11304, C.cajan_02662, C.cajan_43389, C.cajan_31482, C.cajan_32036, C.cajan_05291, C.cajan_21860, C.cajan_23297, C.cajan_02591, C.cajan_14029, C.cajan_37310, C.cajan_13834, C.cajan_17579, C.cajan_31481, C.cajan_41970

Targets with a motif in a conserved element (227):
C.cajan_00038, C.cajan_00116, C.cajan_00587, C.cajan_00799, C.cajan_00808, C.cajan_01221, C.cajan_01368, C.cajan_01507, C.cajan_01644, C.cajan_01670, C.cajan_01695, C.cajan_01829, C.cajan_01857, C.cajan_02029, C.cajan_02299, C.cajan_02305, C.cajan_02613, C.cajan_02670, C.cajan_02738, C.cajan_02870, C.cajan_03079, C.cajan_03623, C.cajan_03704, C.cajan_03724, C.cajan_03917,
C.cajan_04032, C.cajan_04044, C.cajan_04083, C.cajan_04095, C.cajan_04383, C.cajan_04484, C.cajan_05154, C.cajan_05224, C.cajan_05323, C.cajan_05539, C.cajan_05549, C.cajan_05871, C.cajan_05894, C.cajan_05897, C.cajan_05898, C.cajan_05907, C.cajan_06025, C.cajan_06286, C.cajan_06815, C.cajan_06870, C.cajan_06985, C.cajan_07324, C.cajan_07327, C.cajan_07520, C.cajan_07521,
C.cajan_07635, C.cajan_07649, C.cajan_07843, C.cajan_07868, C.cajan_08081, C.cajan_08280, C.cajan_08331, C.cajan_08565, C.cajan_08571, C.cajan_08575, C.cajan_08722, C.cajan_08802, C.cajan_08852, C.cajan_09195, C.cajan_09495, C.cajan_09500, C.cajan_09545, C.cajan_09550, C.cajan_09714, C.cajan_09778, C.cajan_09850, C.cajan_10165, C.cajan_10207, C.cajan_10260, C.cajan_10286,
C.cajan_10294, C.cajan_10778, C.cajan_10954, C.cajan_11714, C.cajan_11942, C.cajan_11951, C.cajan_11962, C.cajan_12124, C.cajan_12873, C.cajan_12906, C.cajan_13548, C.cajan_13644, C.cajan_13662, C.cajan_13841, C.cajan_14005, C.cajan_14114, C.cajan_14588, C.cajan_14603, C.cajan_14607, C.cajan_14841, C.cajan_15588, C.cajan_16128, C.cajan_16381, C.cajan_16496, C.cajan_16616,
C.cajan_16868, C.cajan_17064, C.cajan_17200, C.cajan_17218, C.cajan_17448, C.cajan_17578, C.cajan_17832, C.cajan_17857, C.cajan_18082, C.cajan_18083, C.cajan_18166, C.cajan_18336, C.cajan_18601, C.cajan_18619, C.cajan_18632, C.cajan_18852, C.cajan_19019, C.cajan_19027, C.cajan_19028, C.cajan_19076, C.cajan_19223, C.cajan_19480, C.cajan_19485, C.cajan_19537, C.cajan_19581,
C.cajan_19916, C.cajan_20039, C.cajan_20776, C.cajan_20815, C.cajan_20941, C.cajan_21346, C.cajan_21520, C.cajan_21641, C.cajan_21774, C.cajan_22207, C.cajan_22289, C.cajan_22296, C.cajan_22412, C.cajan_22488, C.cajan_22870, C.cajan_22913, C.cajan_22994, C.cajan_23208, C.cajan_23316, C.cajan_23523, C.cajan_23580, C.cajan_23837, C.cajan_24012, C.cajan_24015, C.cajan_24031,
C.cajan_24070, C.cajan_24622, C.cajan_24693, C.cajan_24702, C.cajan_24738, C.cajan_24852, C.cajan_24868, C.cajan_24876, C.cajan_25095, C.cajan_25438, C.cajan_25859, C.cajan_26209, C.cajan_26551, C.cajan_26632, C.cajan_26692, C.cajan_26851, C.cajan_27249, C.cajan_28124, C.cajan_28286, C.cajan_28340, C.cajan_29098, C.cajan_29645, C.cajan_30134, C.cajan_30938, C.cajan_30996,
C.cajan_31015, C.cajan_31389, C.cajan_31965, C.cajan_31975, C.cajan_32428, C.cajan_32858, C.cajan_32956, C.cajan_33267, C.cajan_33352, C.cajan_33537, C.cajan_33558, C.cajan_33863, C.cajan_34001, C.cajan_34060, C.cajan_34069, C.cajan_34243, C.cajan_34473, C.cajan_34702, C.cajan_35142, C.cajan_35404, C.cajan_35510, C.cajan_35526, C.cajan_35878, C.cajan_36035, C.cajan_36756,
C.cajan_36849, C.cajan_36912, C.cajan_37920, C.cajan_38078, C.cajan_38189, C.cajan_38234, C.cajan_38539, C.cajan_38611, C.cajan_39150, C.cajan_39286, C.cajan_39707, C.cajan_39816, C.cajan_39862, C.cajan_40054, C.cajan_40558, C.cajan_40592, C.cajan_40611, C.cajan_41555, C.cajan_41612, C.cajan_41844, C.cajan_42148, C.cajan_42563, C.cajan_43117, C.cajan_44960, C.cajan_45524,
C.cajan_46625, C.cajan_46853

Regulon: C.cajan_24755 targets
